FAD biosynthesis in Bacillus licheniformis DSM 13 = ATCC 14580

Class: Cofactor biosynthesis. Proteins placed by automatic annotation (unreviewed entries).

Sub-pathway: FAD from FMN
Step 1 of 1: FAD synthase (EC 2.7.7.2); riboflavin kinase (EC 2.7.1.26). Genes: ribC (BL01220, Q65JH7)
  FMN + ATP + H(+) = FAD + diphosphate [RHEA:17237]
  riboflavin + ATP = FMN + ADP + H(+) [RHEA:14357]
